Lipoprotein biosynthesis (diacylglyceryl transfer) in Undibacterium pigrum

Class: Protein modification. Proteins placed by automatic annotation (unreviewed entries).

Member: phosphatidylglycerol--prolipoprotein diacylglyceryl transferase (EC 2.5.1.145). Genes: lgt (DFR42_104259, A0A318JHX0)
  L-cysteinyl-[prolipoprotein] + a 1,2-diacyl-sn-glycero-3-phospho-(1'-sn-glycerol) = an S-1,2-diacyl-sn-glyceryl-L-cysteinyl-[prolipoprotein] + sn-glycerol 1-phosphate + H(+) [RHEA:56712]
